Carbohydrate-active enzymes of one genome, by CAZy family (locus or protein name [GenBank protein]).
Glycoside Hydrolases (GH) in 33 proteins; GlycosylTransferases (GT) in 63 proteins; Carbohydrate Esterases (CE) in 3 proteins; Carbohydrate-Binding Modules (CBM) in 8 proteins

GH2
  RTG05_01540 [WNV75973.1]
GH6
  RTG05_01070 [WNV75881.1]
  RTG05_05125 [WNV76657.1]
GH8
  RTG05_01055 [WNV75878.1]
  RTG05_01035 [WNV75874.1]
GH13
  RTG05_19975 (fragment) [WNV75237.1]
  RTG05_16465 [WNV74569.1]
  RTG05_15150 [WNV74319.1]
  RTG05_16470 (TreS) [WNV74570.1]
  RTG05_21080 [WNV75441.1]
  RTG05_07685 [WNV77145.1]
  RTG05_16395 [WNV74555.1]
  RTG05_19980 (fragment) [WNV75238.1]
  RTG05_13170 (TreY) [WNV73937.1]
  RTG05_12710 [WNV73845.1]
  RTG05_09730 [WNV77537.1]
GH15
  RTG05_13250 [WNV73953.1]
GH18
  RTG05_01940 [WNV76049.1]
GH23
  RTG05_04130 [WNV76462.1]
GH26
  RTG05_03675 [WNV76375.1]
GH65
  RTG05_10785 [WNV77735.1]
  RTG05_16060 [WNV74491.1]
GH77
  RTG05_09645 (MalQ) [WNV77520.1]
GH178
  RTG05_13585 [WNV74020.1]
GH184
  RTG05_20195 [WNV75278.1]
  RTG05_04745 [WNV76582.1]
GHnc
  RTG05_03730 (fragment) [WNV76386.1]
GHnc+CBM50
  RTG05_11550 [WNV73620.1]
  RTG05_13175 [WNV73938.1]
GT1
  RTG05_01830 [WNV76027.1]
GT2
  RTG05_21335 (MftF) [WNV75491.1]
  RTG05_13820 [WNV74065.1]
  RTG05_05115 [WNV76655.1]
  RTG05_13590 [WNV74021.1]
  RTG05_17510 [WNV74772.1]
  RTG05_01720 [WNV76006.1]
  RTG05_01725 [WNV76007.1]
  RTG05_17535 [WNV74777.1]
  RTG05_17560 [WNV74782.1]
  RTG05_10840 [WNV77746.1]
  RTG05_13765 [WNV74055.1]
  RTG05_01060 [WNV75879.1]
  RTG05_13595 [WNV74022.1]
  RTG05_03670 [WNV76374.1]
  RTG05_02010 [WNV76060.1]
  RTG05_17570 [WNV74784.1]
  RTG05_08620 [WNV77324.1]
  RTG05_17650 (fragment) [WNV74800.1]
  RTG05_12100 [WNV73726.1]
  RTG05_01045 [WNV75876.1]
  RTG05_17575 [WNV74785.1]
  RTG05_19440 [WNV75140.1]
GT4
  RTG05_03785 [WNV76396.1]
  RTG05_01645 [WNV75992.1]
  RTG05_08475 [WNV77295.1]
  RTG05_17670 (fragment) [WNV74804.1]
  RTG05_04845 (GlgA) [WNV76602.1]
  RTG05_18955 (MshA) [WNV75047.1]
  RTG05_04345 [WNV76505.1]
  RTG05_09210 [WNV77435.1]
  RTG05_03800 [WNV76399.1]
  RTG05_01835 [WNV76028.1]
  RTG05_12095 [WNV73725.1]
  RTG05_01050 [WNV75877.1]
  RTG05_20240 (fragment) [WNV75285.1]
  RTG05_01225 [WNV75911.1]
  RTG05_12085 (fragment) [WNV73723.1]
  RTG05_02025 [WNV76063.1]
  RTG05_01840 [WNV76029.1]
  RTG05_01230 [WNV75912.1]
  RTG05_10020 [WNV77590.1]
  RTG05_13575 [WNV74018.1]
GT9
  RTG05_02040 [WNV76066.1]
  RTG05_12090 [WNV73724.1]
  RTG05_02015 [WNV76061.1]
GT20
  RTG05_21830 [WNV75590.1]
GT28
  RTG05_08770 (MurG) [WNV77353.1]
GT35
  RTG05_16460 (GlgP) [WNV74568.1]
GT39
  RTG05_03685 [WNV76377.1]
GT51
  RTG05_21020 [WNV75430.1]
  RTG05_22145 [WNV75653.1]
  RTG05_05075 [WNV76648.1]
  RTG05_14235 [WNV74146.1]
  RTG05_20405 [WNV75311.1]
  RTG05_02335 [WNV76121.1]
GT53
  RTG05_17645 [WNV74799.1]
GT81
  RTG05_01650 [WNV75993.1]
  RTG05_01655 [WNV75994.1]
GT119
  RTG05_00135 [WNV75703.1]
GTnc
  RTG05_02020 [WNV76062.1]
  RTG05_01710 (fragment) [WNV76004.1]
CE4+GT2
  RTG05_01935 [WNV76048.1]
CE14
  RTG05_04710 (MshB) [WNV76576.1]
  RTG05_03980 (McA) [WNV76432.1]
CBM48+GH13
  RTG05_13195 (TreZ) [WNV73942.1]
  RTG05_13165 (GlgX) [WNV73936.1]
  RTG05_16450 (GlgX) [WNV74566.1]
  RTG05_16485 (GlgB) [WNV74573.1]
CBM50
  RTG05_17335 [WNV74738.1]
CBM50+CBM50
  RTG05_20260 [WNV75288.1]

The entry described above is Geodermatophilus sp. DSM 44513.